Tetrahydrofolate interconversion in Polymorphospora rubra

Class: One-carbon metabolism. Proteins placed by automatic annotation (unreviewed entries).

Member: glycine hydroxymethyltransferase (EC 2.1.2.1). Genes: glyA_1 (Prubr_37630, A0A810N020), glyA_2 (Prubr_52530, A0A810N434), glyA_3 (Prubr_57850, A0A810N8I9)
  (6R)-5,10-methylene-5,6,7,8-tetrahydrofolate + glycine + H2O = (6S)-5,6,7,8-tetrahydrofolate + L-serine [RHEA:15481]
Member: methylenetetrahydrofolate reductase (NADH) (EC 1.5.1.54); methylenetetrahydrofolate reductase [NAD(P)H] (EC 1.5.1.20). Genes: metF (Prubr_04220, A0A810MQQ7)
  (6S)-5-methyl-5,6,7,8-tetrahydrofolate + NAD(+) = (6R)-5,10-methylene-5,6,7,8-tetrahydrofolate + NADH + H(+) [RHEA:19821]
Member: methylenetetrahydrofolate dehydrogenase (NADP(+)) (EC 1.5.1.5); methenyltetrahydrofolate cyclohydrolase (EC 3.5.4.9). Genes: folD_1 (Prubr_14780, A0A810MTD1), folD_2 (Prubr_68850, A0A810NBY5)
  (6R)-5,10-methylene-5,6,7,8-tetrahydrofolate + NADP(+) = (6R)-5,10-methenyltetrahydrofolate + NADPH [RHEA:22812]
  (6R)-5,10-methenyltetrahydrofolate + H2O = (6R)-10-formyltetrahydrofolate + H(+) [RHEA:23700]
